Organism: Ancylobacter rudongensis. Proteins placed by automatic annotation (unreviewed entries).

Member: fructose-bisphosphate aldolase (EC 4.1.2.13). Genes: SAMN05660859_1475 (A0A1G4RAX4)
  beta-D-fructose 1,6-bisphosphate = D-glyceraldehyde 3-phosphate + dihydroxyacetone phosphate [RHEA:14729]

Pathway: Calvin cycle (carbohydrate biosynthesis) in Ancylobacter rudongensis.
